One subsystem of EMBL GEMs Tolypothrix bouteillei VB521301, a genome-scale metabolic model of Tolypothrix bouteillei VB521301: 33 reactions and 23 genes.
The model file names no subsystems; reactions are grouped by the subsystem or pathway that their identifiers have in BiGG, VMH, KEGG or MetaCyc, so a group may be only a fragment of its pathway.

1. D-alanine-D-alanine dipeptidase, EC 3.4.13.22
   D-Alanyl-D-alanine + H2O → 2 D-Alanine  (cytosol)
   Genes: WP_038083649.1 or WP_050046689.1

2. Murein D,D-endopeptidase (murein5px4p) (periplasm)
   H2O + Two disacharide linked murein units, pentapeptide crosslinked tetrapeptide (A2pm->D-ala) (middle of chain) → Two linked disacharide pentapeptide and tetrapeptide murein units (uncrosslinked, middle of chain)  (periplasm)
   Genes: WP_038081207.1 or WP_082051872.1

3. Murein D,D-endopeptidase (murein4px4px4p) (periplasm)
   H2O + Three disacharide linked murein units (tetrapeptide crosslinked tetrapeptide (A2pm->D-ala) & tetrapeptide corsslinked tetrapeptide (A2pm->D-ala)) (middle of chain) → Three disacharide linked murein units (tetrapeptide crosslinked tetrapeptide (A2pm->D-ala), one uncrosslinked tetrapaptide) (middle of chain)  (periplasm)
   Genes: WP_038081207.1 or WP_082051872.1

4. Murein lytic transglycosylase (murein4px4p4p) (periplasm)
   Three disacharide linked murein units (tetrapeptide crosslinked tetrapeptide (A2pm->D-ala), one uncrosslinked tetrapaptide) (middle of chain) → N-Acetyl-D-glucosamine(anhydrous)N-Acetylmuramyl-tetrapeptide + Two disacharide linked murein units, tetrapeptide corsslinked tetrapeptide (A2pm->D-ala) (middle of chain)  (periplasm)
   Genes: WP_038082046.1 or WP_050046819.1

5. N-Acetyl-D-glucosamine(anhydrous)N-Acetylmuramyl-tetrapeptide amidase (periplasm)
   N-Acetyl-D-glucosamine(anhydrous)N-Acetylmuramyl-tetrapeptide + H2O → L-alanine-D-glutamate-meso-2,6-diaminoheptanedioate-D-alanine + N-Acetyl-D-glucosamine(anhydrous)N-Acetylmuramic acid  (periplasm)
   Genes: WP_038087357.1

6. Tetrapeptide (LalaDgluMdapDala) transport via ABC system (periplasm)
   ATP [cytosol] + H2O [cytosol] + L-alanine-D-glutamate-meso-2,6-diaminoheptanedioate-D-alanine [periplasm] → L-alanine-D-glutamate-meso-2,6-diaminoheptanedioate-D-alanine [cytosol] + ADP [cytosol] + H+ [cytosol] + Phosphate [cytosol]

7. Tetrapeptide L,D-carboxypeptidase
   L-alanine-D-glutamate-meso-2,6-diaminoheptanedioate-D-alanine + H2O → L-alanine-D-glutamate-meso-2,6-diaminoheptanedioate + D-Alanine  (cytosol)
   Genes: WP_038079917.1

8. L-alanyl-gamma-D-glutamyl-meso-diaminopimelate hydrolase
   L-alanine-D-glutamate-meso-2,6-diaminoheptanedioate + H2O → Meso-2,6-Diaminoheptanedioate + L-alanine-D-glutamate  (cytosol)

9. L-alanyl-gamma-glutamate epimerase, EC 5.1.1.20
   L-alanine-D-glutamate ⇌ L-alanine-L-glutamate  (cytosol)
   Genes: WP_038076046.1

10. L-alanyl-gamma-L-glutamate peptidase, EC 3.4.13.18
   L-alanine-L-glutamate + H2O → L-Alanine + L-Glutamate  (cytosol)

11. UDP-N-acetylmuramate:L-alanyl-gamma-D-glutamyl-meso-diaminopimelate ligase
   L-alanine-D-glutamate-meso-2,6-diaminoheptanedioate + ATP + UDP-N-acetylmuramate → ADP + H+ + Phosphate + UDP-N-acetylmuramoyl-L-alanyl-D-gamma-glutamyl-meso-2,6-diaminopimelate  (cytosol)

12. GlcNAc-anhMurNAc transport in via proton symport (periplasm)
   N-Acetyl-D-glucosamine(anhydrous)N-Acetylmuramic acid [periplasm] + H+ [periplasm] → N-Acetyl-D-glucosamine(anhydrous)N-Acetylmuramic acid [cytosol] + H+ [cytosol]
   Genes: WP_038086283.1

13. N-Acetyl-D-glucosamine(anhydrous)N-Acetylmuramyl beta -1,4-N-acetylglucosaminidase
   N-Acetyl-D-glucosamine(anhydrous)N-Acetylmuramic acid + H2O → N-Acetyl-D-glucosamine + 1,6-anhydrous-N-Acetylmuramate  (cytosol)
   Genes: WP_038071859.1 or WP_038089097.1 or WP_038091108.1

14. N-acetylglucosamine kinase, EC 2.7.1.59
   N-Acetyl-D-glucosamine + ATP → N-Acetyl-D-glucosamine 6-phosphate + ADP + H+  (cytosol)
   Genes: WP_050045262.1

15. 1,6-anhydrous-N-Acetylmuramate kinase
   1,6-anhydrous-N-Acetylmuramate + ATP + H2O → N-acetylmuramate 6-phosphate + ADP + H+  (cytosol)
   Genes: WP_038073898.1

16. GlcNAc-anhMurNAc tetrapeptide transport in via proton symport (periplasm)
   N-Acetyl-D-glucosamine(anhydrous)N-Acetylmuramyl-tetrapeptide [periplasm] + H+ [periplasm] → N-Acetyl-D-glucosamine(anhydrous)N-Acetylmuramyl-tetrapeptide [cytosol] + H+ [cytosol]
   Genes: WP_038086283.1

17. N-Acetyl-D-glucosamine(anhydrous)N-Acetylmuramyl-tetrapeptide amidase
   N-Acetyl-D-glucosamine(anhydrous)N-Acetylmuramyl-tetrapeptide + H2O → L-alanine-D-glutamate-meso-2,6-diaminoheptanedioate-D-alanine + N-Acetyl-D-glucosamine(anhydrous)N-Acetylmuramic acid  (cytosol)
   Genes: WP_038071811.1 or WP_038087357.1

18. N-Acetyl-D-glucosamine(anhydrous)N-Acetylmuramyl-tetrapeptide L,D-carboxypeptidase
   N-Acetyl-D-glucosamine(anhydrous)N-Acetylmuramyl-tetrapeptide + H2O → D-Alanine + N-Acetyl-D-glucosamine(anhydrous)N-Acetylmuramyl-tripeptide  (cytosol)
   Genes: WP_038079917.1

19. N-Acetyl-D-glucosamine(anhydrous)N-Acetylmuramyl-tripeptide amidase
   N-Acetyl-D-glucosamine(anhydrous)N-Acetylmuramyl-tripeptide + H2O → L-alanine-D-glutamate-meso-2,6-diaminoheptanedioate + N-Acetyl-D-glucosamine(anhydrous)N-Acetylmuramic acid  (cytosol)
   Genes: WP_038071811.1 or WP_038087357.1

20. N-Acetyl-D-glucosamine(anhydrous)N-Acetylmuramyl-tripeptide beta -1,4-N-acetylglucosaminidase
   N-Acetyl-D-glucosamine(anhydrous)N-Acetylmuramyl-tripeptide + H2O → N-Acetyl-D-glucosamine + 1,6-anhydrous-N-Acetylmuramyl-tripeptide  (cytosol)
   Genes: WP_038071859.1 or WP_038089097.1 or WP_038091108.1

21. Anhydrous-N-Acetylmuramyl-tripeptide amidase
   1,6-anhydrous-N-Acetylmuramyl-tripeptide + H2O → L-alanine-D-glutamate-meso-2,6-diaminoheptanedioate + 1,6-anhydrous-N-Acetylmuramate  (cytosol)
   Genes: WP_038071811.1 or WP_038087357.1

22. N-Acetyl-D-glucosamine(anhydrous)N-Acetylmuramyl-tetrapeptide beta -1,4-N-acetylglucosaminidase
   N-Acetyl-D-glucosamine(anhydrous)N-Acetylmuramyl-tetrapeptide + H2O → N-Acetyl-D-glucosamine + 1,6-anhydrous-N-Acetylmuramyl-tetrapeptide  (cytosol)
   Genes: WP_038071859.1 or WP_038089097.1 or WP_038091108.1

23. Anhydrous-N-Acetylmuramyl-tetrapeptide amidase
   1,6-anhydrous-N-Acetylmuramyl-tetrapeptide + H2O → L-alanine-D-glutamate-meso-2,6-diaminoheptanedioate-D-alanine + 1,6-anhydrous-N-Acetylmuramate  (cytosol)
   Genes: WP_038071811.1 or WP_038087357.1

24. Anhydrous-N-Acetylmuramyl-tetrapeptide L,D-carboxypeptidase
   1,6-anhydrous-N-Acetylmuramyl-tetrapeptide + H2O → D-Alanine + 1,6-anhydrous-N-Acetylmuramyl-tripeptide  (cytosol)
   Genes: WP_038079917.1

25. Murein D,D-endopeptidase (murein4px4p) (periplasm)
   H2O + Two disacharide linked murein units, tetrapeptide corsslinked tetrapeptide (A2pm->D-ala) (middle of chain) → Two linked disacharide tetrapeptide murein units (uncrosslinked, middle of chain)  (periplasm)
   Genes: WP_038081207.1 or WP_082051872.1

26. Murein lytic transglycosylase (murein4p4p) (periplasm)
   Two linked disacharide tetrapeptide murein units (uncrosslinked, middle of chain) → 2 N-Acetyl-D-glucosamine(anhydrous)N-Acetylmuramyl-tetrapeptide  (periplasm)
   Genes: WP_038082046.1 or WP_050046819.1

27. Murein L,D-endopeptidase (murein3px3p) (periplasm)
   H2O + Two disacharide linked murein units, tripeptide crosslinked tripeptide (A2pm->A2pm) (middle of chain) → Two linked disacharide tripeptide murein units (uncrosslinked, middle of chain)  (periplasm)
   Genes: WP_038074476.1 or WP_038076763.1 or WP_038090349.1 or WP_038090484.1 or WP_038093719.1 or WP_050046904.1 or WP_082051552.1

28. Murein lytic transglycosylase (murein3p3p) (periplasm)
   Two linked disacharide tripeptide murein units (uncrosslinked, middle of chain) → 2 N-Acetyl-D-glucosamine(anhydrous)N-Acetylmuramyl-tripeptide  (periplasm)
   Genes: WP_038082046.1 or WP_050046819.1

29. N-Acetyl-D-glucosamine(anhydrous)N-Acetylmuramyl-tripeptide amidase (periplasm)
   N-Acetyl-D-glucosamine(anhydrous)N-Acetylmuramyl-tripeptide + H2O → L-alanine-D-glutamate-meso-2,6-diaminoheptanedioate + N-Acetyl-D-glucosamine(anhydrous)N-Acetylmuramic acid  (periplasm)
   Genes: WP_038087357.1

30. Tripeptide (LalaDgluMdap) transport via ABC system (periplasm)
   ATP [cytosol] + H2O [cytosol] + L-alanine-D-glutamate-meso-2,6-diaminoheptanedioate [periplasm] → L-alanine-D-glutamate-meso-2,6-diaminoheptanedioate [cytosol] + ADP [cytosol] + H+ [cytosol] + Phosphate [cytosol]

31. GlcNAc-anhMurNAc tripeptide transport in via proton symport (periplasm)
   N-Acetyl-D-glucosamine(anhydrous)N-Acetylmuramyl-tripeptide [periplasm] + H+ [periplasm] → N-Acetyl-D-glucosamine(anhydrous)N-Acetylmuramyl-tripeptide [cytosol] + H+ [cytosol]
   Genes: WP_038086283.1

32. Murein L,D-endopeptidase (murein5px3p) (periplasm)
   H2O + Two disacharide linked murein units, pentapeptide corsslinked tripeptide (A2pm->A2pm) (middle of chain) → Two linked disacharide pentapeptide and tripeptide murein units (uncrosslinked, middle of chain)  (periplasm)
   Genes: WP_038074476.1 or WP_038076763.1 or WP_038090349.1 or WP_038090484.1 or WP_038093719.1 or WP_050046904.1 or WP_082051552.1

33. Murein lytic transglycosylase (murein4p3p) (periplasm)
   Two linked disacharide tetrapeptide and tripeptide murein units (uncrosslinked, middle of chain) → N-Acetyl-D-glucosamine(anhydrous)N-Acetylmuramyl-tripeptide + N-Acetyl-D-glucosamine(anhydrous)N-Acetylmuramyl-tetrapeptide  (periplasm)
   Genes: WP_038082046.1 or WP_050046819.1

Subsystem: Murein Recycling